Organism: Halanaerobium hydrogeniformans sapolanicus, genome GCF_000166415.1 (Clostridia); 2 of 37 orthologous groups of one pathway present.

- MltE, Lytic murein transglycosylase or regulatory protein (may contain LysM/invasin domain), includes type III secretion system proteins IagB/IpgF/YsaH (COG0741): HALSA_RS08910 (WP_013406244.1, 191 aa)
- YopM, Type III secretion system effector YopM, contains leucine-rich repeats (COG4886): HALSA_RS07520 (WP_013405987.1, 276 aa), HALSA_RS07555 (WP_013405991.1, 276 aa)
Not found in this genome: FlgN (COG3418), LcrH (COG6021), LcrQ (COG6030), SctA (COG6009), SctB (COG6010), SctD (COG6011), SctE (COG5613), SctF (COG6012), SctG (COG3126), SctI (COG6013), SctJ (COG4669), SctK (COG6014), SctL (COG1317), SctN (COG1157), SctO (COG6015), SctP (COG6016), SctQ (COG1886), SctR (COG4790), SctS (COG4794), SctT (COG4791), SctU (COG4792), SctV (COG4789), SctW (COG6017), SycN (COG6023), TyeA (COG6024), YlqH (COG2257), YopE (COG6025), YopH (COG5599), YopP (COG6026), YopR (COG6028), YopT (COG6029), YscB (COG6020), YscE (COG6019), YscG (COG6018), YscX (COG6022)

Pathway or system: Type III secretion system.
